Organism: Jiangella mangrovi. Proteins placed by automatic annotation (unreviewed entries).

Sub-pathway: N(2)-acetyl-L-ornithine from L-glutamate
Step 1 of 4: amino-acid N-acetyltransferase (EC 2.3.1.1); glutamate N-acetyltransferase (EC 2.3.1.35). Genes: argJ (HD601_006028, A0A7W9GX99)
  L-glutamate + acetyl-CoA = N-acetyl-L-glutamate + CoA + H(+) [RHEA:24292]
  N(2)-acetyl-L-ornithine + L-glutamate = N-acetyl-L-glutamate + L-ornithine [RHEA:15349]
Step 2 of 4: acetylglutamate kinase (EC 2.7.2.8). Genes: argB (HD601_006027, A0A7W9GWU2)
  N-acetyl-L-glutamate + ATP = N-acetyl-L-glutamyl 5-phosphate + ADP [RHEA:14629]
Step 3 of 4: N-acetyl-gamma-glutamyl-phosphate reductase (EC 1.2.1.38). Genes: argC (HD601_006029, A0A7W9GX96)
  N-acetyl-L-glutamate 5-semialdehyde + phosphate + NADP(+) = N-acetyl-L-glutamyl 5-phosphate + NADPH + H(+) [RHEA:21588]
Step 4 of 4: acetylornithine transaminase (EC 2.6.1.11). Genes: argD (HD601_006026, A0A7W9GXG0)
  N(2)-acetyl-L-ornithine + 2-oxoglutarate = N-acetyl-L-glutamate 5-semialdehyde + L-glutamate [RHEA:18049]

Sub-pathway: carbamoyl phosphate from bicarbonate
Step 1 of 1: carbamoyl-phosphate synthase (glutamine-hydrolyzing) (EC 6.3.5.5). Genes: carA (HD601_005557, A0A7W9GVT8)
  hydrogencarbonate + L-glutamine + 2 ATP + H2O = carbamoyl phosphate + L-glutamate + 2 ADP + phosphate + 2 H(+) [RHEA:18633]
  L-glutamine + H2O = L-glutamate + NH4(+) [RHEA:15889]
Step 1 of 1: carbamoyl-phosphate synthase (glutamine-hydrolyzing) (EC 6.3.5.5); carbamoyl-phosphate synthase (ammonia) (EC 6.3.4.16). Genes: carB (HD601_005556, A0A7W9GWC7)
  hydrogencarbonate + L-glutamine + 2 ATP + H2O = carbamoyl phosphate + L-glutamate + 2 ADP + phosphate + 2 H(+) [RHEA:18633]
  hydrogencarbonate + NH4(+) + 2 ATP = carbamoyl phosphate + 2 ADP + phosphate + 2 H(+) [RHEA:18029]

Sub-pathway: L-arginine from L-ornithine and carbamoyl phosphate
Step 2 of 3: argininosuccinate synthase (EC 6.3.4.5). Genes: argG (HD601_005919, A0A7W9GWJ2)
  L-citrulline + L-aspartate + ATP = 2-(N(omega)-L-arginino)succinate + AMP + diphosphate + H(+) [RHEA:10932]
Step 3 of 3: argininosuccinate lyase (EC 4.3.2.1). Genes: argH (HD601_006022, A0A7W9GWP1)
  2-(N(omega)-L-arginino)succinate = fumarate + L-arginine [RHEA:24020]

Not placed at a step:
Other members. Genes: argR (HD601_006024, A0A7W9GWR2), HD601_003318 (A0A7W9LLZ8)

Pathway: L-arginine biosynthesis (amino-acid biosynthesis) in Jiangella mangrovi.
